MapMan bin: Cellular respiration > tricarboxylic acid cycle > 2-oxoglutarate dehydrogenase complex > component E1
Species: Zea mays
Database: MapMan bin assignment (MapMan store resource 537)
Identifier: 2.3.4.1
Parent bin: Cellular respiration > tricarboxylic acid cycle > 2-oxoglutarate dehydrogenase complex

Genes assigned to this bin (4):
- LOC100383412 (uncharacterized LOC100383412)
- LOC100383579 (2-oxoglutarate dehydrogenase E1 component)
- LOC100383847 (uncharacterized LOC100383847)
- LOC103639200 (2-oxoglutarate dehydrogenase pseudogene)
